UMP biosynthesis via de novo pathway in Sporisorium scitamineum

Class: Pyrimidine metabolism. Proteins placed by automatic annotation (unreviewed entries).

Sub-pathway: (S)-dihydroorotate from bicarbonate
Step 2 of 3: aspartate carbamoyltransferase (EC 2.1.3.2); carbamoyl-phosphate synthase (glutamine-hydrolyzing) (EC 6.3.5.5); carbamoyl-phosphate synthase (ammonia) (EC 6.3.4.16); glutaminase (EC 3.5.1.2). Genes: SSCI01860.1 (A0A0F7S168)
  carbamoyl phosphate + L-aspartate = N-carbamoyl-L-aspartate + phosphate + H(+) [RHEA:20013]
  hydrogencarbonate + L-glutamine + 2 ATP + H2O = carbamoyl phosphate + L-glutamate + 2 ADP + phosphate + 2 H(+) [RHEA:18633]
  hydrogencarbonate + NH4(+) + 2 ATP = carbamoyl phosphate + 2 ADP + phosphate + 2 H(+) [RHEA:18029]
  L-glutamine + H2O = L-glutamate + NH4(+) [RHEA:15889]

Sub-pathway: orotate from (S)-dihydroorotate (quinone route)
Step 1 of 1: dihydroorotate dehydrogenase (quinone) (EC 1.3.5.2). Genes: SSCI41960.1 (A0A0F7S0C4)
  (S)-dihydroorotate + a quinone = orotate + a quinol [RHEA:30187]

Sub-pathway: UMP from orotate
Step 2 of 2: orotidine-5'-phosphate decarboxylase (EC 4.1.1.23). Genes: SSCI78360.1 (A0A0F7RY36)
  orotidine 5'-phosphate + H(+) = UMP + CO2 [RHEA:11596]

Not placed at a step:
Other members. Genes: SSCI35790.1 (A0A0F7RUE2), SSCI09160.1 (A0A0F7S0S8)
